Organism: Actinidia chinensis

Inferred computationally, by protein orthology, from the curated rice pathway; names of forms and residue numbers follow that pathway's proteins.

Steps:

Step 1. Aspartate aminotransferase
Reaction: L-Glu + OA → L-Asp + 2OG
Takes place in: cytosol
Catalysed by: aspartate transaminase, L-aspartate:2-oxoglutarate transaminase activity (EC 2.6.1.1)
Where:
  L-Glu = L-glutamate(1-)
  OA = oxaloacetate(2-)
  L-Asp = L-aspartate(1-)
  2OG = 2-oxoglutarate(2-)
  aspartate transaminase = any of Homologues of aspartate transaminase (LOC_OS02G14110), Homologues of aspartate transaminase (LOC_OS02G55420), Homologues of aspartate aminotransferase (LOC_OS01G55540), Homologues of aminotransferase (LOC_Os01g65090)
  Homologues of aspartate transaminase (LOC_OS02G14110) = any of CEY00_Acc18908, CEY00_Acc13916
  Homologues of aspartate transaminase (LOC_OS02G55420) = any of CEY00_Acc29208, CEY00_Acc22456
  Homologues of aspartate aminotransferase (LOC_OS01G55540) = any of CEY00_Acc22545, CEY00_Acc28593
  Homologues of aminotransferase (LOC_Os01g65090) = any of CEY00_Acc01229, CEY00_Acc10565, CEY00_Acc01230
Follows, from another pathway: Asparaginase
Leads on, in another pathway, to: Formation of L-Asn catalyzed by asparagine synthase

Participating genes (9): CEY00_Acc01229, CEY00_Acc01230, CEY00_Acc10565, CEY00_Acc13916, CEY00_Acc18908, CEY00_Acc22456, CEY00_Acc22545, CEY00_Acc28593, CEY00_Acc29208

Name of the pathway: Aspartate biosynthesis I
Plant Reactome R-ACH-1119281; GO: L-aspartate biosynthetic process (GO:0006532)

Parent pathway: Amino acid biosynthesis